A KEGG organism pathway
Organism: Eggerthella lenta (Prokaryotes > Bacteria > Actinomycetota > Eggerthella)
The steps and any description are KEGG's general ones. This genome's genes are matched to them by orthology.

[Reactions]
- Oxaloacetate + Propanoyl-CoA <=> 2-Methylcitrate. 2-Methylcitrate + CoA <=> Propanoyl-CoA + Oxaloacetate + H2O (R00931, EC 2.3.3.5). Catalysed by 2-methylcitrate synthase: Elen_0085.
- (Z)-But-2-ene-1,2,3-tricarboxylate <=> (2S,3R)-3-Hydroxybutane-1,2,3-tricarboxylate. (2S,3R)-3-Hydroxybutane-1,2,3-tricarboxylate <=> (Z)-But-2-ene-1,2,3-tricarboxylate + H2O (R04425, EC 4.2.1.99). Catalysed by aconitate hydratase A / 2-methylisocitrate dehydratase: Elen_2333.
- Propanoyl-CoA <=> Propionyladenylate. Propionyladenylate + CoA <=> AMP + Propanoyl-CoA (R00926, EC 6.2.1.1). Catalysed by acetyl-CoA synthetase: Elen_0706, Elen_1701, Elen_1708.
- Propionyladenylate <=> Propanoate. ATP + Propanoate <=> Diphosphate + Propionyladenylate (R01354, EC 6.2.1.1). Catalysed by acetyl-CoA synthetase: Elen_0706, Elen_1701, Elen_1708.
- Propanoyl-CoA => 2-Oxobutanoate. 2 Oxidized ferredoxin + 2-Oxobutanoate + CoA <=> 2 Reduced ferredoxin + Propanoyl-CoA + CO2 + 2 H+ (R01199, EC 1.2.7.1). Catalysed by pyruvate ferredoxin oxidoreductase alpha subunit: Elen_0417; pyruvate ferredoxin oxidoreductase beta subunit: Elen_0418; pyruvate ferredoxin oxidoreductase gamma subunit: Elen_0416.
- Propanoyl phosphate <=> Propanoyl-CoA. Propanoyl-CoA + Orthophosphate <=> Propanoyl phosphate + CoA (R00921, EC 2.3.1.8). Catalysed by phosphate acetyltransferase: Elen_1728.
- Propanoate <=> Propanoyl phosphate. ATP + Propanoate <=> ADP + Propanoyl phosphate (R01353, EC 2.7.2.1). Catalysed by acetate kinase: Elen_1729.
- Acetyl-CoA => Malonyl-CoA. ATP + Acetyl-CoA + HCO3- <=> ADP + Orthophosphate + Malonyl-CoA (R00742, EC 6.4.1.2). Catalysed by acetyl-CoA carboxylase, biotin carboxylase subunit: Elen_0175, Elen_2541; acetyl-CoA carboxylase biotin carboxyl carrier protein: Elen_0176.
- 2-Hydroxybutanoic acid <=> 2-Oxobutanoate. 2-Hydroxybutanoic acid + NAD+ <=> 2-Oxobutanoate + NADH + H+ (R01000, EC 1.1.1.27). Catalysed by L-lactate dehydrogenase: Elen_2253.

[Compounds on the reference map, across all species]
Acetyl-CoA; Succinate; Thiamin diphosphate; Malonyl-CoA; Succinyl-CoA; beta-Alanine; Propanoyl-CoA; 2-Oxobutanoate; Glycerone phosphate; Propanoate; (S)-Lactate; 3-Oxopropanoate; (S)-Lactaldehyde; Propanal; Acrylic acid; Methylglyoxal; Propane-1,2-diol; (S)-Methylmalonyl-CoA; Propynoate; Lactoyl-CoA; Propenoyl-CoA; 3-Hydroxypropanoate; (R)-Methylmalonyl-CoA; Methylmalonate; 2-Methylcitrate; beta-Alanyl-CoA; Propanoyl phosphate; (Z)-But-2-ene-1,2,3-tricarboxylate; (2S,3R)-3-Hydroxybutane-1,2,3-tricarboxylate; Hydroxyacetone; 3-Hydroxypropionyl-CoA; Propane-1-ol; Propionyladenylate; 2-Hydroxybutanoic acid; 3-Oxopropionyl-CoA; (S)-Methylmalonate semialdehyde; Enzyme N6-(lipoyl)lysine; Enzyme N6-(dihydrolipoyl)lysine; 2-(alpha-Hydroxypropyl)thiamine diphosphate; Enzyme N6-(S-propyldihydrolipoyl)lysine; 2-Methyl-trans-aconitate

Name of this pathway: Propanoate metabolism - Eggerthella lenta
KEGG pathway ele00640
Class: Metabolism > Carbohydrate metabolism

[Related pathways]
- Glycolysis / Gluconeogenesis; Citrate cycle (TCA cycle); Glycine, serine and threonine metabolism; Cysteine and methionine metabolism; Valine, leucine and isoleucine degradation; beta-Alanine metabolism; Pyruvate metabolism; C5-Branched dibasic acid metabolism; Pantothenate and CoA biosynthesis
